Organism: Jannaschia donghaensis. Proteins placed by automatic annotation (unreviewed entries).

Member: glucuronate isomerase (EC 5.3.1.12). Genes: uxaC (JDO7802_01259, A0A0M6YIZ1)
  D-glucuronate = D-fructuronate [RHEA:13049]
  aldehydo-D-galacturonate = keto-D-tagaturonate [RHEA:27702]
Member: mannonate dehydratase (EC 4.2.1.8). Genes: uxuA (JDO7802_00519, A0A0M6YGX4)
  D-mannonate = 2-dehydro-3-deoxy-D-gluconate + H2O [RHEA:20097]

Pathway: pentose and glucuronate interconversion (carbohydrate metabolism) in Jannaschia donghaensis.
